Pantothenate and CoA biosynthesis - Xanthomonas vesicatoria
KEGG pathway xve00770
Organism: Xanthomonas vesicatoria (Prokaryotes > Bacteria > other Gammaproteobacteria > Xanthomonas)
Genes are placed on KEGG's reference pathway by orthology. The organism may not use every step.
Class: Metabolism > Metabolism of cofactors and vitamins

[Coenzyme A biosynthesis, pantothenate => CoA (module M00120, complete in this genome)]
Step 1: Pantothenate => D-4'-Phosphopantothenate. ATP + Pantothenate <=> ADP + D-4'-Phosphopantothenate (R03018, EC 2.7.1.33). Catalysed by type III pantothenate kinase: BJD12_10805.
Step 2: D-4'-Phosphopantothenate => (R)-4'-Phosphopantothenoyl-L-cysteine. CTP + D-4'-Phosphopantothenate + L-Cysteine <=> CMP + Diphosphate + (R)-4'-Phosphopantothenoyl-L-cysteine (R04231, EC 6.3.2.5). Catalysed by phosphopantothenoylcysteine decarboxylase / phosphopantothenate---cysteine ligase: BJD12_10425.
Step 3: (R)-4'-Phosphopantothenoyl-L-cysteine => Pantetheine 4'-phosphate. (R)-4'-Phosphopantothenoyl-L-cysteine <=> Pantetheine 4'-phosphate + CO2 (R03269, EC 4.1.1.36). Catalysed by phosphopantothenoylcysteine decarboxylase / phosphopantothenate---cysteine ligase: BJD12_10425.
Step 4: Pantetheine 4'-phosphate <=> Dephospho-CoA. ATP + Pantetheine 4'-phosphate <=> Diphosphate + Dephospho-CoA (R03035, EC 2.7.7.3). Catalysed by pantetheine-phosphate adenylyltransferase: BJD12_03655.
Step 5: Dephospho-CoA => CoA. ATP + Dephospho-CoA <=> ADP + CoA (R00130, EC 2.7.1.24). Catalysed by dephospho-CoA kinase: BJD12_06975.

[Pantothenate biosynthesis, valine/L-aspartate => pantothenate (module M00119, partly present)]
Step 1: L-Valine <=> 3-Methyl-2-oxobutanoic acid. L-Valine + 2-Oxoglutarate <=> 3-Methyl-2-oxobutanoic acid + L-Glutamate (R01214, EC 2.6.1.42). Catalysed by branched-chain amino acid aminotransferase: BJD12_17550.
Step 2: 3-Methyl-2-oxobutanoic acid => 2-Dehydropantoate. Reaction R01226. No gene is listed for this step.
Step 3: 2-Dehydropantoate <=> (R)-Pantoate. (R)-Pantoate + NADP+ <=> 2-Dehydropantoate + NADPH + H+ (R02472, EC 1.1.1.169). Catalysed by 2-dehydropantoate 2-reductase: BJD12_11035.
Step 4: New starting compound: L-Aspartate => beta-Alanine. L-Aspartate <=> beta-Alanine + CO2 (R00489, EC 4.1.1.11). Catalysed by aspartate 1-decarboxylase: BJD12_00010.
Step 5: (R)-Pantoate + beta-Alanine => Pantothenate. Reaction R02473. No gene is listed for this step.

[Further reactions]
  3-Aminopropanal => beta-Alanine. 3-Aminopropanal + NAD+ + H2O <=> beta-Alanine + NADH + H+ (R00904, EC 1.2.1.3). Catalysed by aldehyde dehydrogenase (NAD+): BJD12_17325.
  Pantetheine 4'-phosphate <=> Dephospho-CoA. Dephospho-CoA + H2O <=> Pantetheine 4'-phosphate + AMP (R03036, EC 3.6.1.9). Catalysed by nucleoside triphosphate diphosphatase: BJD12_06170.
  CoA + Apo-[acyl-carrier protein] => Acyl-carrier protein + Adenosine 3',5'-bisphosphate. CoA + Apo-[acyl-carrier protein] <=> Adenosine 3',5'-bisphosphate + Acyl-carrier protein (R01625, EC 2.7.8.-). Catalysed by 4'-phosphopantetheinyl transferase: BJD12_11550.
  Pyruvate => (S)-2-Acetolactate. (S)-2-Acetolactate + CO2 <=> 2 Pyruvate (R00226, EC 2.2.1.6). Catalysed by acetolactate synthase I/II/III large subunit: BJD12_08255; acetolactate synthase II small subunit: BJD12_08260.
  (S)-2-Acetolactate => (R)-2,3-Dihydroxy-3-methylbutanoate. (R)-2,3-Dihydroxy-3-methylbutanoate + NADP+ <=> (S)-2-Acetolactate + NADPH + H+ (R04439, EC 1.1.1.86). Catalysed by ketol-acid reductoisomerase: BJD12_08250.
  (R)-2,3-Dihydroxy-3-methylbutanoate => 3-Methyl-2-oxobutanoic acid. (R)-2,3-Dihydroxy-3-methylbutanoate <=> 3-Methyl-2-oxobutanoic acid + H2O (R04441, EC 4.2.1.9). Catalysed by dihydroxy-acid dehydratase: BJD12_14455.
  Pantetheine => Pantetheine 4'-phosphate. ATP + Pantetheine <=> ADP + Pantetheine 4'-phosphate (R02971, EC 2.7.1.33). Catalysed by type III pantothenate kinase: BJD12_10805.
  N-((R)-Pantothenoyl)-L-cysteine => (R)-4'-Phosphopantothenoyl-L-cysteine. ATP + N-((R)-Pantothenoyl)-L-cysteine <=> ADP + (R)-4'-Phosphopantothenoyl-L-cysteine (R04391, EC 2.7.1.33). Catalysed by type III pantothenate kinase: BJD12_10805.

[Modules complete in this genome]
  Valine/isoleucine biosynthesis, pyruvate => valine / 2-oxobutanoate => isoleucine (M00019)
  Coenzyme A biosynthesis, pantothenate => CoA (M00120)
